# Cell cycle organisation > cell cycle control > cyclin-dependent regulation > cyclin activities > cyclin (CYL1)

Organism: Cucumis sativus L.
Source: MapMan bin assignment (PLAZA 5.0)

Genes assigned to this bin (1):
- CsaV3_2G016420

Identifier: 13.1.1.1.10
Parent bin: Cell cycle organisation > cell cycle control > cyclin-dependent regulation > cyclin activities
